D-Amino acid metabolism - Trueperella pyogenes TP6375
KEGG pathway tpy00470
Organism: Trueperella pyogenes TP6375 (Prokaryotes > Bacteria > Actinomycetota > Trueperella)
Genes are placed on KEGG's reference pathway by orthology. The organism may not use every step.
Class: Metabolism > Metabolism of other amino acids

Reactions
L-Alanine <=> D-Alanine (R00401, EC 5.1.1.1). Catalysed by alanine racemase: CQ11_04525.
D-Alanine => D-Alanyl-D-alanine. ATP + 2 D-Alanine <=> ADP + Orthophosphate + D-Alanyl-D-alanine (R01150, EC 6.3.2.4). Catalysed by D-alanine-D-alanine ligase: CQ11_03620, CQ11_07550.
D-Glutamate => UDP-N-acetylmuramoyl-L-alanyl-D-glutamate. ATP + UDP-N-acetylmuramoyl-L-alanine + D-Glutamate <=> ADP + Orthophosphate + UDP-N-acetylmuramoyl-L-alanyl-D-glutamate (R02783, EC 6.3.2.9). Catalysed by UDP-N-acetylmuramoylalanine--D-glutamate ligase: CQ11_01630.
L-Glutamate <=> D-Glutamate (R00260, EC 5.1.1.3). Catalysed by glutamate racemase: CQ11_03770.
meso-2,6-Diaminoheptanedioate => L-Lysine. meso-2,6-Diaminoheptanedioate <=> L-Lysine + CO2 (R00451, EC 4.1.1.20). Catalysed by diaminopimelate decarboxylase: CQ11_10260.
